Solute transport > carrier-mediated transport > MFS superfamily > organic anion transporter (OATP)
Oropetium thomaeum, MapMan bin assignment (PLAZA 5.0)

Identifier: 24.2.2.12
Parent bin: Solute transport > carrier-mediated transport > MFS superfamily

Genes assigned to this bin (1):
- Ot_Chr6_g12155
